Valine, leucine, and isoleucine metabolism in Flavobacterium crassostreae LPB0076
Subsystem of EMBL GEMs Flavobacterium crassostreae LPB0076, a genome-scale metabolic model of Flavobacterium crassostreae LPB0076. It holds 19 reactions and 16 genes.
The model file names no subsystems; reactions are grouped by the subsystem or pathway that their identifiers have in BiGG, VMH, KEGG or MetaCyc, so a group may be only a fragment of its pathway.

reaction | equation | compartment | EC | gene rule | PMID
3HBCOAHL: 3-hydroxyisobutyryl-CoA hydrolase | H2O + (S)-3-Hydroxyisobutyryl-CoA => CoA + H+ + 3-Hydroxy-2-methylpropanoate | cytosol | 3.1.2.4 | - | -
ACLS: Acetolactate synthase | H+ + 2 Pyruvate => (S)-2-Acetolactate + CO2 | cytosol | 2.2.1.6 | WP_066330806.1 and WP_066330809.1 | -
KARA1: Ketol-acid reductoisomerase (2,3-dihydroxy-3-methylbutanoate) | (R)-2,3-Dihydroxy-3-methylbutanoate + NADP+ <=> (S)-2-Acetolactate + H+ + NADPH | cytosol | 1.1.1.86 | WP_066330805.1 | -
ACOADH2: Acyl CoA dehydrogenase  isobutyryl CoA | O2 + 2 Isobutyryl-CoA => 2 H2O + 2 2-Methylprop-2-enoyl-CoA | cytosol | 1.3.99.2 | WP_066332633.1 or WP_066334769.1 | -
DHAD1: Dihydroxy-acid dehydratase (2,3-dihydroxy-3-methylbutanoate) | (R)-2,3-Dihydroxy-3-methylbutanoate => 3-Methyl-2-oxobutanoate + H2O | cytosol | 4.2.1.9 | WP_066330965.1 | -
IPPS: 2-isopropylmalate synthase | 3-Methyl-2-oxobutanoate + Acetyl-CoA + H2O => 3-Carboxy-3-hydroxy-4-methylpentanoate + CoA + H+ | cytosol | 2.3.3.13 | WP_066330817.1 or WP_066334834.1 | -
IPPMIb: 2-isopropylmalate hydratase | 2-Isopropylmaleate + H2O <=> 3-Carboxy-3-hydroxy-4-methylpentanoate | cytosol | 4.2.1.33 | WP_066334824.1 or (WP_066334824.1 and WP_066334831.1) | -
VALDHr: Valine dehydrogenase | H2O + NAD+ + L-Valine <=> 3-Methyl-2-oxobutanoate + H+ + NADH + Ammonium | cytosol | 1.4.1.23, 1.4.1.9 | WP_070786700.1 | -
VALTA: Valine transaminase | 2-Oxoglutarate + L-Valine <=> 3-Methyl-2-oxobutanoate + L-Glutamate | cytosol | 2.6.1.6 | WP_066332298.1 or WP_066334725.1 | -
ILETA: Isoleucine transaminase | 2-Oxoglutarate + L-Isoleucine <=> (S)-3-Methyl-2-oxopentanoate + L-Glutamate | cytosol | 2.6.1.42 | WP_066332298.1 or WP_066334725.1 | -
LEUTA: Leucine transaminase | 2-Oxoglutarate + L-Leucine <=> 4-Methyl-2-oxopentanoate + L-Glutamate | cytosol | 2.6.1.67 | WP_066332298.1 or WP_066334725.1 | -
LLEUDr: L leucine dehydrogenase | H2O + L-Leucine + NAD+ <=> 4-Methyl-2-oxopentanoate + H+ + NADH + Ammonium | cytosol | 1.4.1.9 | WP_070786700.1 | -
IPMD: 3-isopropylmalate dehydrogenase | 3-Carboxy-2-hydroxy-4-methylpentanoate + NAD+ => 3-Carboxy-4-methyl-2-oxopentanoate + H+ + NADH | cytosol | 1.1.1.85 | WP_066334849.1 | -
OMCDC: 2-Oxo-4-methyl-3-carboxypentanoate decarboxylation | 3-Carboxy-4-methyl-2-oxopentanoate + H+ => 4-Methyl-2-oxopentanoate + CO2 | cytosol | 1.1.1.85 | none (spontaneous) | -
IPPMIa: 3-isopropylmalate dehydratase | 3-Carboxy-2-hydroxy-4-methylpentanoate <=> 2-Isopropylmaleate + H2O | cytosol | 4.2.1.33 | WP_066334824.1 or (WP_066334824.1 and WP_066334831.1) | -
THRD_L: L-threonine deaminase | L-Threonine => 2-Oxobutanoate + Ammonium | cytosol | 4.3.1.19 | WP_066331762.1 or WP_066332683.1 | -
ACHBS: 2-aceto-2-hydroxybutanoate synthase | 2-Oxobutanoate + H+ + Pyruvate => (S)-2-Aceto-2-hydroxybutanoate + CO2 | cytosol | 2.2.1.6 | WP_066330806.1 and WP_066330809.1 | -
KARA2: Ketol-acid reductoisomerase (2-Acetolactate) | (S)-2-Aceto-2-hydroxybutanoate + H+ + NADPH <=> (R)-2,3-Dihydroxy-3-methylpentanoate + NADP+ | cytosol | 1.1.1.86 | WP_066330805.1 | -
DHAD2: Dihydroxy-acid dehydratase (2,3-dihydroxy-3-methylpentanoate) | (R)-2,3-Dihydroxy-3-methylpentanoate => (S)-3-Methyl-2-oxopentanoate + H2O | cytosol | 4.2.1.9 | WP_066330965.1 | -